Xylene degradation - Spongiibacter sp. IMCC21906
KEGG pathway spoi00622
Organism: Spongiibacter sp. IMCC21906 (Prokaryotes > Bacteria > other Gammaproteobacteria > Spongiibacter)
Projected from a reference pathway through KEGG orthologs, so not all of it need apply to this organism.
Class: Metabolism > Xenobiotics biodegradation and metabolism

## Cumate degradation, p-cumate => 2-oxopent-4-enoate + 2-methylpropanoate (module M00539, partly present)
1. p-Cumate => cis-2,3-Dihydroxy-2,3-dihydro-p-cumate. p-Cumate + Oxygen + NADH + H+ <=> cis-2,3-Dihydroxy-2,3-dihydro-p-cumate + NAD+ (R05247, EC 1.14.12.25). Catalysed by p-cumate 2,3-dioxygenase subunit alpha: IMCC21906_02712; p-cumate 2,3-dioxygenase subunit beta: IMCC21906_02711; p-cumate 2,3-dioxygenase ferredoxin component: IMCC21906_02717.
2. cis-2,3-Dihydroxy-2,3-dihydro-p-cumate => 2,3-Dihydroxy-p-cumate. cis-2,3-Dihydroxy-2,3-dihydro-p-cumate + NAD+ <=> 2,3-Dihydroxy-p-cumate + NADH + H+ (R05240, EC 1.3.1.58). Catalysed by 2,3-dihydroxy-2,3-dihydro-p-cumate dehydrogenase: IMCC21906_02718.
3. 2,3-Dihydroxy-p-cumate => 2-Hydroxy-3-carboxy-6-oxo-7-methylocta-2,4-dienoate. 2,3-Dihydroxy-p-cumate + Oxygen <=> 2-Hydroxy-3-carboxy-6-oxo-7-methylocta-2,4-dienoate (R05248, EC 1.13.11.-). Catalysed by 2,3-dihydroxy-p-cumate/2,3-dihydroxybenzoate 3,4-dioxygenase: IMCC21906_02719.
4. 2-Hydroxy-3-carboxy-6-oxo-7-methylocta-2,4-dienoate => 2-Hydroxy-6-oxo-7-methylocta-2,4-dienoate. 2-Hydroxy-3-carboxy-6-oxo-7-methylocta-2,4-dienoate <=> 2-Hydroxy-6-oxo-7-methylocta-2,4-dienoate + CO2 (R05377, EC 4.1.1.-). Catalysed by HCOMODA/2-hydroxy-3-carboxy-muconic semialdehyde decarboxylase: IMCC21906_02713.
5. 2-Hydroxy-6-oxo-7-methylocta-2,4-dienoate => 2-Hydroxy-2,4-pentadienoate + 2-Methylpropanoate. Reaction R05364. No gene is listed for this step.

## Further reactions
* 4-Methylbenzyl alcohol => p-Tolualdehyde. 4-Methylbenzyl alcohol + NAD+ <=> p-Tolualdehyde + NADH + H+ (R05282, EC 1.1.1.90). Catalysed by aryl-alcohol dehydrogenase: IMCC21906_01384, IMCC21906_00390, IMCC21906_00771.
* 2-Methylbenzyl alcohol => 2-Methylbenzaldehyde. 2-Methylbenzyl alcohol + NAD+ <=> 2-Methylbenzaldehyde + NADH + H+ (R05348, EC 1.1.1.90). Catalysed by aryl-alcohol dehydrogenase: IMCC21906_01384, IMCC21906_00390, IMCC21906_00771.
* 3-Methylbenzyl alcohol => 3-Methylbenzaldehyde. 3-Methylbenzyl alcohol + NAD+ <=> 3-Methylbenzaldehyde + NADH + H+ (R05347, EC 1.1.1.90). Catalysed by aryl-alcohol dehydrogenase: IMCC21906_01384, IMCC21906_00390, IMCC21906_00771.
* 2-Hydroxy-2,4-pentadienoate => 4-Hydroxy-2-oxopentanoate. 2-Hydroxy-2,4-pentadienoate + H2O <=> 4-Hydroxy-2-oxopentanoate (R02601, EC 4.2.1.80). Catalysed by 2-oxopent-4-enoate/cis-2-oxohex-4-enoate hydratase: IMCC21906_00389, IMCC21906_02710.
* 4-Hydroxy-2-oxopentanoate => Pyruvate + Acetaldehyde. Acetaldehyde + Pyruvate <=> 4-Hydroxy-2-oxopentanoate (R00750, EC 4.1.3.39). Catalysed by 4-hydroxy-2-oxovalerate/4-hydroxy-2-oxohexanoate aldolase: IMCC21906_00395, IMCC21906_02714.
* Acetaldehyde <=> Acetyl-CoA. Acetaldehyde + CoA + NAD+ <=> Acetyl-CoA + NADH + H+ (R00228, EC 1.2.1.10). Catalysed by acetaldehyde/propanal dehydrogenase: IMCC21906_00396, IMCC21906_02715.
* 2-Hydroxy-5-methyl-cis,cis-muconic semialdehyde => 2-Hydroxy-cis-hex-2,4-dienoate. 2-Hydroxy-5-methyl-cis,cis-muconic semialdehyde + H2O <=> Formate + 2-Hydroxy-cis-hex-2,4-dienoate (R05865, EC 3.7.1.9). Catalysed by 2-hydroxymuconate-semialdehyde hydrolase: IMCC21906_00397, IMCC21906_02716.
* 2-Hydroxy-cis-hex-2,4-dienoate => 4-Hydroxy-2-oxohexanoic acid. 2-Hydroxy-cis-hex-2,4-dienoate + H2O <=> 4-Hydroxy-2-oxohexanoic acid (R05864, EC 4.2.1.132). Catalysed by 2-oxopent-4-enoate/cis-2-oxohex-4-enoate hydratase: IMCC21906_00389, IMCC21906_02710.
* 4-Hydroxy-2-oxohexanoic acid => Pyruvate + Propanal. Propanal + Pyruvate <=> 4-Hydroxy-2-oxohexanoic acid (R05298, EC 4.1.3.43). Catalysed by 4-hydroxy-2-oxovalerate/4-hydroxy-2-oxohexanoate aldolase: IMCC21906_00395, IMCC21906_02714.
* Propanal <=> Propanoyl-CoA. Propanal + NAD+ + CoA <=> Propanoyl-CoA + NADH + H+ (R09097, EC 1.2.1.87). Catalysed by acetaldehyde/propanal dehydrogenase: IMCC21906_00396, IMCC21906_02715.
* Toluate => cis-1,2-Dihydroxy-4-methylcyclohexa-3,5-diene-1-carboxylate. Toluate + Oxygen + NADH + H+ <=> cis-1,2-Dihydroxy-4-methylcyclohexa-3,5-diene-1-carboxylate + NAD+ (R05290, EC 1.14.12.-). Catalysed by benzoate/toluate 1,2-dioxygenase subunit alpha: IMCC21906_00399; benzoate/toluate 1,2-dioxygenase subunit beta: IMCC21906_00398.
* o-Toluate => 1,2-Dihydroxy-6-methylcyclohexa-3,5-dienecarboxylate. o-Toluate + Oxygen + NADH + H+ <=> 1,2-Dihydroxy-6-methylcyclohexa-3,5-dienecarboxylate + NAD+ (R05428, EC 1.14.12.-). Catalysed by benzoate/toluate 1,2-dioxygenase subunit alpha: IMCC21906_00399; benzoate/toluate 1,2-dioxygenase subunit beta: IMCC21906_00398.
* m-Methylbenzoate => 1,6-Dihydroxy-5-methylcyclohexa-2,4-dienecarboxylate. m-Methylbenzoate + NADH + Oxygen + H+ <=> 1,6-Dihydroxy-5-methylcyclohexa-2,4-dienecarboxylate + NAD+ (R05665, EC 1.14.12.-). Catalysed by benzoate/toluate 1,2-dioxygenase subunit alpha: IMCC21906_00399; benzoate/toluate 1,2-dioxygenase subunit beta: IMCC21906_00398.
* Toluate => cis-1,2-Dihydroxy-4-methylcyclohexa-3,5-diene-1-carboxylate. Toluate + Oxygen + NADPH + H+ <=> cis-1,2-Dihydroxy-4-methylcyclohexa-3,5-diene-1-carboxylate + NADP+ (R05291, EC 1.14.12.-). Catalysed by benzoate/toluate 1,2-dioxygenase subunit alpha: IMCC21906_00399; benzoate/toluate 1,2-dioxygenase subunit beta: IMCC21906_00398.
